A KEGG organism pathway
Organism: Limnohabitans sp. 63ED37-2 (Prokaryotes > Bacteria > Betaproteobacteria > Limnohabitans)
Projected from a reference pathway through KEGG orthologs, so not all of it need apply to this organism.

Reaction sequence 1 (genes listed for only part of it)
1) Acetyl-CoA <=> Acetoacetyl-CoA. 2 Acetyl-CoA <=> CoA + Acetoacetyl-CoA (R00238, EC 2.3.1.9). Catalysed by acetyl-CoA C-acetyltransferase: fadA_1 (L63ED372_00604), bktB_1 (L63ED372_00987), bktB_2 (L63ED372_01857), phbA (L63ED372_01993), thlA (L63ED372_03170).
2) Acetoacetyl-CoA + Acetyl-CoA => (S)-3-Hydroxy-3-methylglutaryl-CoA. Reaction R01978. No gene is listed for this step.
3) (S)-3-Hydroxy-3-methylglutaryl-CoA => Acetoacetate + Acetyl-CoA. (S)-3-Hydroxy-3-methylglutaryl-CoA <=> Acetyl-CoA + Acetoacetate (R01360, EC 4.1.3.4). Catalysed by hydroxymethylglutaryl-CoA lyase: yngG_1 (L63ED372_00077), yngG_2 (L63ED372_03187).
4) Acetoacetate <=> (R)-3-Hydroxybutanoate. (R)-3-Hydroxybutanoate + NAD+ <=> Acetoacetate + NADH + H+ (R01361, EC 1.1.1.30). Catalysed by 3-hydroxybutyrate dehydrogenase: bdhA (L63ED372_01185).
5) From the product of step 3: Acetoacetate => Acetone. Reaction R01366. No gene is listed for this step.

Further reactions
Succinate semialdehyde => Succinate. Succinate semialdehyde + NAD+ + H2O <=> Succinate + NADH + H+ (R00713, EC 1.2.1.16). Catalysed by succinate-semialdehyde dehydrogenase / glutarate-semialdehyde dehydrogenase: gabD (L63ED372_01317), araE (L63ED372_02658).
Succinate semialdehyde => Succinate. Succinate semialdehyde + NADP+ + H2O <=> Succinate + NADPH + H+ (R00714, EC 1.2.1.16, 1.2.1.79). Catalysed by succinate-semialdehyde dehydrogenase / glutarate-semialdehyde dehydrogenase: gabD, araE.
Acetoacetate <=> Acetoacetyl-CoA. Succinyl-CoA + Acetoacetate <=> Succinate + Acetoacetyl-CoA (R00410, EC 2.8.3.5). Catalysed by 3-oxoacid CoA-transferase subunit A: scoA (L63ED372_01313); 3-oxoacid CoA-transferase subunit B: scoB (L63ED372_01314).
Acetoacetate => Acetoacetyl-CoA. ATP + Acetoacetate + CoA <=> AMP + Diphosphate + Acetoacetyl-CoA (R01357, EC 6.2.1.16). Catalysed by acetoacetyl-CoA synthetase: acsA_5 (L63ED372_02983).
Succinate <=> Fumarate. Quinone + Succinate <=> Hydroquinone + Fumarate (R02164, EC 1.3.5.1). Catalysed by succinate dehydrogenase flavoprotein subunit: sdhA (L63ED372_01919); succinate dehydrogenase iron-sulfur subunit: sdhB (L63ED372_01920); succinate dehydrogenase cytochrome b subunit: sdhC (L63ED372_01917); succinate dehydrogenase membrane anchor subunit: sdhD (L63ED372_01918).
(R)-Malate <=> Pyruvate. (R)-Malate + NAD+ <=> Pyruvate + CO2 + NADH + H+ (R00215, EC 1.1.1.83). Catalysed by tartrate dehydrogenase/decarboxylase / D-malate dehydrogenase: ttuC' (L63ED372_00465), dmlA (L63ED372_01094).
Pyruvate => (S)-2-Acetolactate. (S)-2-Acetolactate + CO2 <=> 2 Pyruvate (R00226, EC 2.2.1.6). Catalysed by acetolactate synthase I/II/III large subunit: ilvG (L63ED372_01516), ilvI (L63ED372_02005); acetolactate synthase I/III small subunit: ilvH (L63ED372_02004).
(R)-Acetoin <=> (R,R)-Butane-2,3-diol. (R,R)-Butane-2,3-diol + NAD+ <=> (R)-Acetoin + NADH + H+ (R02946, EC 1.1.1.4). Catalysed by meso-butanediol dehydrogenase / (S,S)-butanediol dehydrogenase / diacetyl reductase: fabG_8 (L63ED372_02695).
Diacetyl => (R)-Acetoin. (R)-Acetoin + NAD+ <=> Diacetyl + NADH + H+ (R02855, EC 1.1.1.303). Catalysed by meso-butanediol dehydrogenase / (S,S)-butanediol dehydrogenase / diacetyl reductase: fabG_8.
Diacetyl => (S)-Acetoin. Diacetyl + NADH + H+ <=> (S)-Acetoin + NAD+ (R09078, EC 1.1.1.304). Catalysed by meso-butanediol dehydrogenase / (S,S)-butanediol dehydrogenase / diacetyl reductase: fabG_8.
(S)-Acetoin <=> (S,S)-Butane-2,3-diol. (S,S)-Butane-2,3-diol + NAD+ <=> (S)-Acetoin + NADH + H+ (R03707, EC 1.1.1.76). Catalysed by meso-butanediol dehydrogenase / (S,S)-butanediol dehydrogenase / diacetyl reductase: fabG_8.
Butanal => Butanoyl-CoA. Butanal + CoA + NAD+ <=> Butanoyl-CoA + NADH + H+ (R01172, EC 1.2.1.10). Catalysed by acetaldehyde dehydrogenase (acetylating): adhE_1 (L63ED372_00186).
Butanoyl-CoA => Crotonoyl-CoA. Butanoyl-CoA + FAD <=> FADH2 + Crotonoyl-CoA (R01175, EC 1.3.8.1). Catalysed by butyryl-CoA dehydrogenase: mmgC_10 (L63ED372_03172).
Crotonoyl-CoA <=> (S)-3-Hydroxybutanoyl-CoA. (S)-3-Hydroxybutanoyl-CoA <=> Crotonoyl-CoA + H2O (R03026, EC 4.2.1.17). Catalysed by 3-hydroxyacyl-CoA dehydrogenase / enoyl-CoA hydratase / 3-hydroxybutyryl-CoA epimerase: fadB_1 (L63ED372_00605).
(S)-3-Hydroxybutanoyl-CoA <=> Acetoacetyl-CoA. (S)-3-Hydroxybutanoyl-CoA + NAD+ <=> Acetoacetyl-CoA + NADH + H+ (R01975, EC 1.1.1.35). Catalysed by 3-hydroxyacyl-CoA dehydrogenase / enoyl-CoA hydratase / 3-hydroxybutyryl-CoA epimerase: fadB_1; 3-hydroxyacyl-CoA dehydrogenase: fadB_2 (L63ED372_01390).
(S)-3-Hydroxybutanoyl-CoA <=> Acetoacetyl-CoA. (S)-3-Hydroxybutanoyl-CoA + NADP+ <=> Acetoacetyl-CoA + NADPH + H+ (R01976, EC 1.1.1.157). Catalysed by 3-hydroxybutyryl-CoA dehydrogenase: paaH (L63ED372_01668), mmgB (L63ED372_03224).
(S)-3-Hydroxybutanoyl-CoA <=> (R)-3-Hydroxybutanoyl-CoA (R03276, EC 5.1.2.3). Catalysed by 3-hydroxyacyl-CoA dehydrogenase / enoyl-CoA hydratase / 3-hydroxybutyryl-CoA epimerase: fadB_1.
(R)-3-Hydroxybutanoyl-CoA <=> Acetoacetyl-CoA. (R)-3-Hydroxybutanoyl-CoA + NADP+ <=> Acetoacetyl-CoA + NADPH + H+ (R01977, EC 1.1.1.36). Catalysed by acetoacetyl-CoA reductase: phbB (L63ED372_01992).
(R)-3-Hydroxybutanoyl-CoA <=> Poly-beta-hydroxybutyrate. n (R)-3-Hydroxybutanoyl-CoA <=> Poly-beta-hydroxybutyrate + n CoA (R04254, EC 2.3.1.304). Catalysed by poly[(R)-3-hydroxyalkanoate] polymerase subunit PhaC: phbC (L63ED372_01994).
Poly-beta-hydroxybutyrate <=> (R)-3-((R)-3-Hydroxybutanoyloxy)butanoate. Poly-beta-hydroxybutyrate + H2O <=> Poly[(R)-3-hydroxybutanoate]x + (R)-3-((R)-3-Hydroxybutanoyloxy)butanoate (R05118, EC 3.1.1.75). Catalysed by poly(3-hydroxybutyrate) depolymerase: L63ED372_01981.
4-Hydroxybutanoic acid <=> Succinate semialdehyde. 4-Hydroxybutanoic acid + NAD+ <=> Succinate semialdehyde + NADH + H+ (R01644, EC 1.1.1.61). Catalysed by 4-hydroxybutyrate dehydrogenase: dhaT (L63ED372_01374).
meso-2,3-Butanediol <=> (R)-Acetoin. meso-2,3-Butanediol + NAD+ <=> (R)-Acetoin + NADH + H+ (R10505, EC 1.1.1.-). Catalysed by meso-butanediol dehydrogenase / (S,S)-butanediol dehydrogenase / diacetyl reductase: fabG_8.

This pathway is Butanoate metabolism - Limnohabitans sp. 63ED37-2.
KEGG pathway lih00650
Class: Metabolism > Carbohydrate metabolism
